# Carbon fixation pathways in prokaryotes - Gaoshiqia hydrogeniformans
KEGG pathway ghy00720
Organism: Gaoshiqia hydrogeniformans (Prokaryotes > Bacteria > Bacteroidota > Gaoshiqia)
Projected from a reference pathway through KEGG orthologs, so not all of it need apply to this organism.
Only part of this genome's gene assignments is listed here.
Class: Metabolism > Energy metabolism

[Reactions]
  Acetyl-CoA => Malonyl-CoA. ATP + Acetyl-CoA + HCO3- <=> ADP + Orthophosphate + Malonyl-CoA (R00742, EC 6.4.1.2). Catalysed by acetyl-CoA carboxylase, biotin carboxylase subunit: accC (ACOIT5_15760).
  (S)-Methylmalonyl-CoA => (R)-Methylmalonyl-CoA. (R)-Methylmalonyl-CoA <=> (S)-Methylmalonyl-CoA (R02765, EC 5.1.99.1). Catalysed by methylmalonyl-CoA/ethylmalonyl-CoA epimerase: mce (ACOIT5_01410).
  Acetyl-CoA => Pyruvate. 2 Reduced ferredoxin + Acetyl-CoA + CO2 + 2 H+ <=> 2 Oxidized ferredoxin + Pyruvate + CoA (R01196, EC 1.2.7.1). Catalysed by pyruvate-ferredoxin/flavodoxin oxidoreductase: nifJ (ACOIT5_19295).
  Acetyl-CoA => Pyruvate. Pyruvate + CoA + Oxidized flavodoxin <=> Acetyl-CoA + CO2 + Reduced flavodoxin (R10866, EC 1.2.8.1). Catalysed by pyruvate-ferredoxin/flavodoxin oxidoreductase: nifJ.
  Pyruvate => Phosphoenolpyruvate. ATP + Pyruvate + Orthophosphate <=> AMP + Phosphoenolpyruvate + Diphosphate (R00206, EC 2.7.9.1). Catalysed by pyruvate, orthophosphate dikinase: ppdK (ACOIT5_19225).
  Oxaloacetate => (S)-Malate. (S)-Malate + NAD+ <=> Oxaloacetate + NADH + H+ (R00342, EC 1.1.1.37). Catalysed by malate dehydrogenase: mdh (ACOIT5_10455).
  Succinate => Succinyl-CoA. ATP + Succinate + CoA <=> ADP + Orthophosphate + Succinyl-CoA (R00405, EC 6.2.1.5). Catalysed by succinyl-CoA synthetase alpha subunit: sucD (ACOIT5_04210); succinyl-CoA synthetase beta subunit: sucC (ACOIT5_04205).
  10-Formyltetrahydrofolate => 5,10-Methenyltetrahydrofolate. 5,10-Methenyltetrahydrofolate + H2O <=> 10-Formyltetrahydrofolate + H+ (R01655, EC 3.5.4.9). Catalysed by methylenetetrahydrofolate dehydrogenase (NADP+) / methenyltetrahydrofolate cyclohydrolase: folD (ACOIT5_14330).
  5,10-Methenyltetrahydrofolate => 5,10-Methylenetetrahydrofolate. 5,10-Methylenetetrahydrofolate + NADP+ <=> 5,10-Methenyltetrahydrofolate + NADPH (R01220, EC 1.5.1.5). Catalysed by methylenetetrahydrofolate dehydrogenase (NADP+) / methenyltetrahydrofolate cyclohydrolase: folD.
  5,10-Methylenetetrahydrofolate => 5-Methyltetrahydrofolate. 5-Methyltetrahydrofolate + NAD+ <=> 5,10-Methylenetetrahydrofolate + NADH + H+ (R07168, EC 1.5.1.54). Catalysed by methylenetetrahydrofolate reductase (NADH): metF (ACOIT5_07195).
  Acetyl-CoA <=> Acetyl phosphate. Acetyl-CoA + Orthophosphate <=> CoA + Acetyl phosphate (R00230, EC 2.3.1.8). Catalysed by phosphate acetyltransferase: pta (ACOIT5_14275).

[Modules complete in this genome]
  Phosphate acetyltransferase-acetate kinase pathway, acetyl-CoA => acetate (M00579)
